Organism: Secale cereale
Source: MapMan bin assignment (PLAZA 5.0)

RNA-directed (RdDM) pathway (105):
GWHGASIY000397, GWHGASIY000441, GWHGASIY001242, GWHGASIY001243, GWHGASIY001258, GWHGASIY001897, GWHGASIY002206, GWHGASIY002215, GWHGASIY003936, GWHGASIY004013, GWHGASIY004224, GWHGASIY004228, GWHGASIY004462, GWHGASIY004577, GWHGASIY005201, GWHGASIY005625, GWHGASIY005778, GWHGASIY006185, GWHGASIY006976, GWHGASIY007478, GWHGASIY008133, GWHGASIY008137, GWHGASIY008264, GWHGASIY008303, GWHGASIY008544,
GWHGASIY009208, GWHGASIY009209, GWHGASIY009212, GWHGASIY010442, GWHGASIY012828, GWHGASIY013439, GWHGASIY013440, GWHGASIY014533, GWHGASIY014623, GWHGASIY014802, GWHGASIY014946, GWHGASIY015215, GWHGASIY015255, GWHGASIY016270, GWHGASIY016328, GWHGASIY016755, GWHGASIY016756, GWHGASIY016864, GWHGASIY016866, GWHGASIY017161, GWHGASIY017541, GWHGASIY017654, GWHGASIY018377, GWHGASIY019266, GWHGASIY019303,
GWHGASIY019466, GWHGASIY019527, GWHGASIY020295, GWHGASIY020444, GWHGASIY022307, GWHGASIY022308, GWHGASIY022309, GWHGASIY022310, GWHGASIY023049, GWHGASIY023050, GWHGASIY023060, GWHGASIY023078, GWHGASIY024021, GWHGASIY025120, GWHGASIY025419, GWHGASIY025675, GWHGASIY026581, GWHGASIY026622, GWHGASIY027421, GWHGASIY027634, GWHGASIY029901, GWHGASIY030441, GWHGASIY030477, GWHGASIY030567, GWHGASIY030634,
GWHGASIY031159, GWHGASIY031165, GWHGASIY031516, GWHGASIY033030, GWHGASIY033587, GWHGASIY035866, GWHGASIY035874, GWHGASIY035879, GWHGASIY037805, GWHGASIY037811, GWHGASIY038596, GWHGASIY038699, GWHGASIY039878, GWHGASIY040410, GWHGASIY040413, GWHGASIY041181, GWHGASIY041182, GWHGASIY041183, GWHGASIY041184, GWHGASIY041185, GWHGASIY041186, GWHGASIY041187, GWHGASIY041188, GWHGASIY041189, GWHGASIY041190,
GWHGASIY041308, GWHGASIY042656, GWHGASIY043238, GWHGASIY043613, GWHGASIY043634

RNA-independent (26):
GWHGASIY020360, GWHGASIY008933, GWHGASIY029833, GWHGASIY035374, GWHGASIY018285, GWHGASIY033408, GWHGASIY008889, GWHGASIY012132, GWHGASIY042857, GWHGASIY008935, GWHGASIY031401, GWHGASIY025773, GWHGASIY007333, GWHGASIY034131, GWHGASIY022034, GWHGASIY027208, GWHGASIY015498, GWHGASIY008101, GWHGASIY000830, GWHGASIY023911, GWHGASIY024638, GWHGASIY034425, GWHGASIY001292, GWHGASIY038279, GWHGASIY009827,
GWHGASIY036825

ROS1-mediated demethylation (15):
GWHGASIY003638, GWHGASIY004812, GWHGASIY008878, GWHGASIY010648, GWHGASIY011934, GWHGASIY012224, GWHGASIY012589, GWHGASIY015122, GWHGASIY015125, GWHGASIY020676, GWHGASIY025714, GWHGASIY031481, GWHGASIY039458, GWHGASIY043339, GWHGASIY043885

Cytosine reader activities (8):
GWHGASIY001865, GWHGASIY002047, GWHGASIY003343, GWHGASIY020145, GWHGASIY024121, GWHGASIY026914, GWHGASIY028069, GWHGASIY040668

MapMan bin: Chromatin organisation > DNA methylation
Identifier: 12.5
Parent bin: Chromatin organisation
Child terms with annotated genes: Chromatin organisation > DNA methylation > RNA-directed DNA methylation (RdDM) pathway (105); Chromatin organisation > DNA methylation > RNA-independent DNA methylation (26); Chromatin organisation > DNA methylation > ROS1-mediated DNA demethylation (15); Chromatin organisation > DNA methylation > cytosine methylation reader activities (8)
